Pathway: beta-Alanine metabolism - Colletes gigas
KEGG pathway cgig00410
Organism: Colletes gigas (Eukaryotes > Animals > Insects > Hymenoptera)
Projected from a reference pathway through KEGG orthologs, so not all of it need apply to this organism.
Class: Metabolism > Metabolism of other amino acids

[Malonate semialdehyde pathway, propanoyl-CoA => acetyl-CoA (module M00013, complete in this genome)]
1. Propanoyl-CoA <=> Propenoyl-CoA. Electron-transferring flavoprotein + Propanoyl-CoA <=> Reduced electron-transferring flavoprotein + Propenoyl-CoA (R04432, EC 1.3.8.1). Catalysed by butyryl-CoA dehydrogenase: Arc42 (122397804). Alternatively: Propanoyl-CoA + Oxygen <=> Propenoyl-CoA + Hydrogen peroxide (R12356, EC 1.3.3.6). Catalysed by acyl-CoA oxidase: 122401598, 122405492.
2. Propenoyl-CoA <=> 3-Hydroxypropionyl-CoA. 3-Hydroxypropionyl-CoA <=> Propenoyl-CoA + H2O (R03045, EC 4.2.1.17). Catalysed by enoyl-CoA hydratase: Echs1 (122402515); enoyl-CoA hydratase / long-chain 3-hydroxyacyl-CoA dehydrogenase: Mtpalpha (122404552).
3. 3-Hydroxypropionyl-CoA <=> 3-Hydroxypropanoate. 3-Hydroxypropanoate + CoA <=> 3-Hydroxypropionyl-CoA + H2O (R03158, EC 3.1.2.4). Catalysed by 3-hydroxyisobutyryl-CoA hydrolase: Hibch (122401703).
4. 3-Hydroxypropanoate <=> 3-Oxopropanoate. 3-Hydroxypropanoate + NAD+ <=> 3-Oxopropanoate + NADH + H+ (R01608, EC 1.1.1.59). Catalysed by 3-hydroxyisobutyrate/3-hydroxypropionate dehydrogenase: 122405212.
5. 3-Oxopropanoate => Acetyl-CoA. 3-Oxopropanoate + CoA + NAD+ <=> Acetyl-CoA + CO2 + NADH + H+ (R00705, EC 1.2.1.18, 1.2.1.27). Catalysed by malonate-semialdehyde dehydrogenase (acetylating) / methylmalonate-semialdehyde dehydrogenase: 122397146. Alternatively: 3-Oxopropanoate + CoA + NADP+ <=> Acetyl-CoA + CO2 + NADPH + H+ (R00706, EC 1.2.1.18). Catalysed by malonate-semialdehyde dehydrogenase (acetylating) / methylmalonate-semialdehyde dehydrogenase: 122397146.

[Pyrimidine degradation, uracil => beta-alanine, thymine => 3-aminoisobutanoate (module M00046, complete in this genome)]
1. Uracil <=> 5,6-Dihydrouracil. 5,6-Dihydrouracil + NADP+ <=> Uracil + NADPH + H+ (R00978, EC 1.3.1.2). Catalysed by dihydropyrimidine dehydrogenase (NADP+): su(r) (122401837).
2. 5,6-Dihydrouracil <=> 3-Ureidopropionate. 5,6-Dihydrouracil + H2O <=> 3-Ureidopropionate (R02269, EC 3.5.2.2). Catalysed by dihydropyrimidinase: CRMP (122397990).
3. 3-Ureidopropionate <=> beta-Alanine. 3-Ureidopropionate + H2O <=> beta-Alanine + CO2 + Ammonia (R00905, EC 3.5.1.6). Catalysed by beta-ureidopropionase: pyd3 (122403928).
4. New starting compound: Thymine => (R)-5,6-Dihydrothymine. (R)-5,6-Dihydrothymine + NADP+ <=> Thymine + NADPH + H+ (R01415, EC 1.3.1.2). Catalysed by dihydropyrimidine dehydrogenase (NADP+): su(r).
5. (R)-5,6-Dihydrothymine => (R)-3-Ureidoisobutyrate. (R)-5,6-Dihydrothymine + H2O <=> (R)-3-Ureidoisobutyrate (R03055, EC 3.5.2.2). Catalysed by dihydropyrimidinase: CRMP.
6. (R)-3-Ureidoisobutyrate => (R)-3-Amino-2-methylpropanoate. (R)-3-Ureidoisobutyrate + H2O <=> (R)-3-Amino-2-methylpropanoate + CO2 + Ammonia (R04666, EC 3.5.1.6). Catalysed by beta-ureidopropionase: pyd3.

[Further reactions]
- beta-Alanine <=> 3-Oxopropanoate. beta-Alanine + 2-Oxoglutarate <=> 3-Oxopropanoate + L-Glutamate (R00908, EC 2.6.1.19). Catalysed by 4-aminobutyrate aminotransferase / (S)-3-amino-2-methylpropionate transaminase: 122398329, Gabat (122400926).
- Carnosine => beta-Alanine + L-Histidine. Carnosine + H2O <=> beta-Alanine + L-Histidine (R01166, EC 3.4.13.18). Catalysed by cytosolic nonspecific dipeptidase: Cndp2 (122402713).
- L-Aspartate => beta-Alanine. L-Aspartate <=> beta-Alanine + CO2 (R00489, EC 4.1.1.11, 4.1.1.15). Catalysed by glutamate decarboxylase: Gad1 (122404978); sulfinoalanine decarboxylase / aspartate 1-decarboxylase: 122394847, 122400636, black (122403925).
- Malonyl-CoA => Acetyl-CoA. Malonyl-CoA <=> Acetyl-CoA + CO2 (R00233, EC 4.1.1.9). Catalysed by malonyl-CoA decarboxylase: 122397275.
- Spermine => Spermidine + 3-Aminopropanal. Spermine + Oxygen + H2O <=> Spermidine + 3-Aminopropanal + Hydrogen peroxide (R09076, EC 1.5.3.16). Catalysed by spermine oxidase: 122400530.
- 3-Aminopropanal => beta-Alanine. 3-Aminopropanal + NAD+ + H2O <=> beta-Alanine + NADH + H+ (R00904, EC 1.2.1.3, 1.2.1.5). Catalysed by aldehyde dehydrogenase (NAD+): 122395531, Aldh (122396208); aldehyde dehydrogenase (NAD(P)+): Aldh-III (122397047); aldehyde dehydrogenase family 7 member A1: Aldh7A1 (122402952).
- 4-Aminobutyraldehyde => 4-Aminobutanoate. 4-Aminobutyraldehyde + NAD+ + H2O <=> 4-Aminobutanoate + NADH + H+ (R02549, EC 1.2.1.3). Catalysed by aldehyde dehydrogenase (NAD+): 122395531, Aldh; aldehyde dehydrogenase family 7 member A1: Aldh7A1.

[Modules complete in this genome]
- Pyrimidine degradation, uracil => beta-alanine, thymine => 3-aminoisobutanoate (M00046)
- Malonate semialdehyde pathway, propanoyl-CoA => acetyl-CoA (M00013)
